Organism: Salicibibacter cibarius. Proteins placed by automatic annotation (unreviewed entries).

Member: N-acetylmuramic acid 6-phosphate etherase (EC 4.2.1.126). Genes: murQ (HUG15_22350, A0A7T6Z802)
  N-acetyl-D-muramate 6-phosphate + H2O = N-acetyl-D-glucosamine 6-phosphate + (R)-lactate [RHEA:26410]

Pathway: N-acetylmuramate degradation (amino-sugar metabolism) in Salicibibacter cibarius.
